L-leucine biosynthesis in Paraburkholderia phenazinium

Class: Amino-acid biosynthesis. Proteins placed by automatic annotation (unreviewed entries).

Sub-pathway: L-leucine from 3-methyl-2-oxobutanoate
Step 1 of 4: 2-isopropylmalate synthase (EC 2.3.3.13). Genes: leuA (SAMN05444165_1709, A0A1N6HZW5), leuA (SAMN05444165_5977, A0A1N6L4Q8), leuA (SAMN05444165_6868, A0A1N6LE57)
  3-methyl-2-oxobutanoate + acetyl-CoA + H2O = (2S)-2-isopropylmalate + CoA + H(+) [RHEA:21524]
Step 2 of 4: 3-isopropylmalate dehydratase (EC 4.2.1.33). Genes: leuC (SAMN05444165_0500, A0A1N6G0W0), leuD (SAMN05444165_0501, A0A1N6G113), leuD (SAMN05444165_3667, A0A1N6KI23), leuC (SAMN05444165_3666, A0A1N6KID2)
  (2R,3S)-3-isopropylmalate = (2S)-2-isopropylmalate [RHEA:32287]
Step 3 of 4: 3-isopropylmalate dehydrogenase (EC 1.1.1.85). Genes: leuB (SAMN05444165_0502, A0A1N6G133)
  (2R,3S)-3-isopropylmalate + NAD(+) = 4-methyl-2-oxopentanoate + CO2 + NADH [RHEA:32271]
Step 4 of 4: branched-chain-amino-acid transaminase (EC 2.6.1.42). Genes: ilvE (SAMN05444165_5768, A0A1N6L3F3)
  L-isoleucine + 2-oxoglutarate = (S)-3-methyl-2-oxopentanoate + L-glutamate [RHEA:24801]
  L-leucine + 2-oxoglutarate = 4-methyl-2-oxopentanoate + L-glutamate [RHEA:18321]
  L-valine + 2-oxoglutarate = 3-methyl-2-oxobutanoate + L-glutamate [RHEA:24813]
